# Hormone signaling - Opisthocomus hoazin (hoatzin)
KEGG pathway oha04081
Organism: Opisthocomus hoazin (hoatzin) (Eukaryotes > Animals > Birds > other Neoaves)
Genes are placed on KEGG's reference pathway by orthology. The organism may not use every step.
Class: Environmental Information Processing > Signaling molecules and interaction

[Interactions and regulation (reference wiring, genes placed by orthology)]
* TRH activates TRHR/104328832 [TRHR].
* TRHR/104328832 [TRHR] activates GNAQ group (GNAQ, GNA11, GNA14, GNB1, GNB3, GNB4, GNB5, GNG2, GNG4, GNG5, GNG10, GNG13, GNGT2).
* GNAQ group activates PLCB2/PLCB4/PLCB1.
* 104332663 [NPPA] activates NPR3.
* NPR3 activates GNAI3 group (GNAI3, GNAI2, GNAI1, GNAO1, GNB1, GNB3, GNB4, GNB5, GNG2, GNG4, GNG5, GNG10, GNG13, GNGT2).
* GNAI3 group inhibits ADCY1 group (ADCY1, ADCY2, ADCY3, ADCY5, ADCY7, ADCY8, ADCY9).
* ADCY1 group activates 3',5'-Cyclic AMP.
* 3',5'-Cyclic AMP activates PRKACB.
* Urodilatin activates NPR3.
* SST activates SSTR1 group (SSTR1, SSTR2, SSTR3, SSTR4, SSTR5).
* SSTR1 group activates GNAI3 group.
* GNRH1 activates GNRHR.
* GNRHR activates GNAQ group and GNAS group (GNAS, GNB1, GNB3, GNB4, GNB5, GNG2, GNG4, GNG5, GNG10, GNG13, GNGT2).
* GNAS group activates ADCY1 group.
* UCN3 activates CRHR1/CRHR2.
* CRHR1/CRHR2 activates GNAQ group, GNAI3 group and GNAS group.
* GHRHR activates GNAS group.
* NPPC activates 104338373 [NPR2] and NPR3.
* 104338373 [NPR2] activates 3',5'-Cyclic GMP.
* 3',5'-Cyclic GMP activates PRKG1.
* L-Noradrenaline/L-Adrenaline activates ADRA1A/ADRA1B/ADRA1D, ADRA2A/ADRA2C and ADRB1/ADRB2.
* ADRB1/ADRB2 activates GNAS group and GNAI3 group.
* ADRA2A/ADRA2C activates GNAI3 group.
* ADRA1A/ADRA1B/ADRA1D activates GNAQ group.
* PRLH activates PRLHR/104326705 [PRLHR]/104332159 [PRLHR].
* PRLHR/104326705 [PRLHR]/104332159 [PRLHR] activates GNAQ group and GNAI3 group.
* HCRTR2 activates GNAQ group and GNAS group.
* AGT activates AGTR1 and AGTR2.
* AGTR2 activates GNAI3 group.
* GNAI3 group activates NOS1.
* AGTR1 activates GNAQ group.
* Dopamine activates DRD1 group (DRD1, DRD5, 104330472 [DRD5], 104338556 [DRD5]), DRD2/DRD3/DRD4 and the complex of DRD1 + DRD2.
* DRD2/DRD3/DRD4 activates GNAI3 group.
* DRD1 group activates GNAS group.
* DRD1 activates GNAQ group.
* DRD1 binds DRD2.
* PMCH activates MCHR1.
* MCHR1 activates GNAQ group and GNAI3 group.
* OXTR activates GNAQ group.
* AVPR1B activates GNAS group.
* 104337485 [AVPR2] activates GNAQ group.
* IGF1/IGF2 activates IGF1R.
* IGF1R activates IRS1/IRS4.
* IRS1/IRS4 activates PIK3CD group (PIK3CD, PIK3CA, PIK3CB, PIK3R1, PIK3R2, PIK3R3).
* INS activates INSR.
* INSR activates IRS1/IRS4.
* GCG activates 104336108 [GCGR].
* 104336108 [GCGR] activates GNAS group and GNAQ group.
* PENK activates OPRD1 group (OPRD1, OPRK1, OPRM1, OPRL1).
* OPRD1 group activates GNAQ group and GNAI3 group.
* TSHB/CGA activates TSHR.
* TSHR activates GNAS group and GNAQ group.
* GH1 activates GHR.
* GHR activates JAK2.
* beta-Endorphin activates OPRD1 group.
* IAPP activates CALCR/RAMP3.
* CALCR/RAMP3 activates GNAS group.
* GHSR activates GNAS group and GNAQ group.
* FSHB/CGA activates FSHR.
* FSHR activates GNAS group.
* 3',5'-Cyclic AMP activates RAPGEF3/RAPGEF4.
* CGA activates LHCGR.
* LHCGR activates GNAS group and GNAQ group.
* alpha-Melanotropin/beta-Melanotropin/gamma-Melanotropin activates MC2R group (MC2R, MC3R, MC4R, MC5R).
* MC2R group activates GNAS group, GNAI3 group and GNAQ group.
* Corticotropin activates MC2R group.
* GUCA2B activates GUCY2C.
* GUCY2C activates 3',5'-Cyclic GMP.
* CCK activates CCKAR.
* CCKAR activates GNAQ group and GNA12 group (GNA12, GNA13, GNB1, GNB3, GNB4, GNB5, GNG2, GNG4, GNG5, GNG10, GNG13, GNGT2).
* GNA12 group activates RHOA.
* PRL activates PRLR.
* PRLR activates JAK2.
* JAK2 activates STAT3.
* Triiodothyronine activates THRB.
* VIP activates VIPR1 group (VIPR1, VIPR2, 104326251 [VIPR1], 104337672 [VIPR1]).
* VIPR1 group activates GNAS group, GNAI3 group and GNAQ group.
* Glucagon-like peptide 1 activates GLP1R.
* GLP1R activates GNAS group and GNAQ group.
* CALCB activates CALCR.
* CALCR activates GNAS group, GNAI3 group and GNAQ group.
* Triiodothyronine activates ITGAV/ITGB3.
* ITGAV/ITGB3 activates PLCB2/PLCB4/PLCB1 and SRC.
* Thyroxine activates ITGAV/ITGB3.
* Calcitonin gene-related peptide 1/Calcitonin gene-related peptide 2 activates CALCR.
* Estradiol-17beta activates ESR1/ESR2 and GPER1.
* GPER1 activates GNAS group.
* ESR1/ESR2 activates SRC.
* SRC activates PIK3CD group.
* SMAD1/SMAD5/SMAD9 activates SMAD4.
* PTH activates PTH1R/104338688 [PTH1R].
* PTH1R/104338688 [PTH1R] activates GNAQ group and GNAS group.
* PTHLH activates PTH1R/104338688 [PTH1R].
* ADIPOQ activates ADIPOR2/ADIPOR1.
* ADIPOR2/ADIPOR1 activates APPL1.
* APPL1 activates STK11.
* LEPR activates JAK2.

[Genes]
* TRH (104334360): thyrotropin releasing hormone [K05253]
* 104328832: thyrotropin-releasing hormone receptor-like [K04282]
* TRHR (104337967): thyrotropin-releasing hormone receptor [K04282]
* GNAQ (104333384): guanine nucleotide-binding protein G(q) subunit alpha [K04634]
* GNA11 (104335025): guanine nucleotide-binding protein subunit alpha-11 isoform X1 [K04635]
* GNA14 (104333383): guanine nucleotide-binding protein subunit alpha-14 isoform X1 [K04636]
* GNB1 (104329335): guanine nucleotide-binding protein G(I)/G(S)/G(T) subunit beta-1 [K04536]
* GNB3 (104327137): guanine nucleotide-binding protein G(I)/G(S)/G(T) subunit beta-3 isoform X1 [K07825]
* GNB4 (104334421): guanine nucleotide-binding protein subunit beta-4 isoform X1 [K04538]
* GNB5 (104334578): guanine nucleotide-binding protein subunit beta-5 [K04539]
* GNG2 (104333982): guanine nucleotide-binding protein G(I)/G(S)/G(O) subunit gamma-2 [K07826]
* GNG4 (104328289): guanine nucleotide-binding protein G(I)/G(S)/G(O) subunit gamma-4 [K04541]
* GNG5 (104338871): LOW QUALITY PROTEIN: guanine nucleotide-binding protein G(I)/G(S)/G(O) subunit gamma-5 [K04542]
* GNG10 (104338365): guanine nucleotide-binding protein G(I)/G(S)/G(O) subunit gamma-10 [K04545]
* GNG13 (104330730): guanine nucleotide-binding protein G(I)/G(S)/G(O) subunit gamma-13 [K04547]
* GNGT2 (104328538): guanine nucleotide-binding protein G(I)/G(S)/G(O) subunit gamma-T2 [K04549]
* PLCB2 (104326710): 1-phosphatidylinositol 4,5-bisphosphate phosphodiesterase beta-2 [K05858; EC 3.1.4.11]
* PLCB4 (104330719): LOW QUALITY PROTEIN: 1-phosphatidylinositol 4,5-bisphosphate phosphodiesterase beta-4 [K05858; EC 3.1.4.11]
* PLCB1 (104330725): 1-phosphatidylinositol 4,5-bisphosphate phosphodiesterase beta-1 [K05858; EC 3.1.4.11]
* GHRHR (104326248): growth hormone-releasing hormone receptor [K04584]
* GNAS (104328796): guanine nucleotide-binding protein G(s) subunit alpha isoforms short isoform X1 [K04632]
* ADCY1 (104334085): adenylate cyclase type 1 [K08041; EC 4.6.1.1]
* ADCY2 (104337731): adenylate cyclase type 2 [K08042; EC 4.6.1.1]
* ADCY3 (104334752): LOW QUALITY PROTEIN: adenylate cyclase type 3 [K08043; EC 4.6.1.1]
* ADCY5 (104337463): LOW QUALITY PROTEIN: adenylate cyclase type 5 [K08045; EC 4.6.1.1]
* ADCY7 (104338983): adenylate cyclase type 7 [K08047; EC 4.6.1.1]
* ADCY8 (104335886): adenylate cyclase type 8 [K08048; EC 4.6.1.1]
* ADCY9 (104331018): adenylate cyclase type 9 [K08049; EC 4.6.1.1]
* PRKACB (104338831): cAMP-dependent protein kinase catalytic subunit beta isoform X1 [K04345; EC 2.7.11.11]
* SST (104326865): somatostatin [K05237]
* SSTR1 (104333565): somatostatin receptor type 1 [K04217]
* SSTR2 (104328559): somatostatin receptor type 2 [K04218]
* SSTR3 (104332367): somatostatin receptor type 3 [K04219]
* SSTR4 (104337847): somatostatin receptor type 4-like [K04220]
* SSTR5 (104330739): somatostatin receptor type 5 [K04221]
* GNAI3 (104329381): guanine nucleotide-binding protein G(k) subunit alpha [K04630]
* GNAI2 (104331317): guanine nucleotide-binding protein G(i) subunit alpha-2 [K04630]
* GNAI1 (104337607): guanine nucleotide-binding protein G(i) subunit alpha-1 [K04630]
* GNAO1 (104334781): guanine nucleotide-binding protein G(o) subunit alpha [K04534]
* GNRH1 (104335166): progonadoliberin-1 [K05252]
* GNRHR (104339302): gonadotropin-releasing hormone receptor [K04280]
* UCN3 (104334811): urocortin-3 [K05257]
* CRHR1 (104338678): corticotropin-releasing factor receptor 1 [K04578]
* CRHR2 (104326235): corticotropin-releasing factor receptor 2 [K04579]
* PRLH (104338895): prolactin-releasing peptide [K05269]
* 104326705: prolactin-releasing peptide receptor-like [K04314]
* 104332159: prolactin-releasing peptide receptor-like [K04314]
* PRLHR (104332344): prolactin-releasing peptide receptor [K04314]
* HCRTR2 (104336495): orexin receptor type 2 [K04239]
* PMCH (104338275): pro-MCH [K05229]
* MCHR1 (104332973): melanin-concentrating hormone receptor 1 [K04320]
* OXTR (104334377): oxytocin receptor [K04229]
* AVPR1B (104338907): LOW QUALITY PROTEIN: vasopressin V1b receptor [K04227]
* 104337485: [Arg8]-vasotocin receptor-like [K04228]
* POMC (104336841): pro-opiomelanocortin [K05228]
* PENK (104332327): proenkephalin-A [K18832]
* OPRD1 (104330865): delta-type opioid receptor [K04213]
* OPRK1 (104332288): kappa-type opioid receptor [K04214]
* OPRM1 (104330825): mu-type opioid receptor [K04215]
* OPRL1 (104334322): nociceptin receptor [K04216]
* TSHB (104333519): thyrotropin subunit beta [K05251]
* CGA (104330424): glycoprotein hormones alpha chain [K08522]
* TSHR (104332872): thyrotropin receptor [K04249]
* GH1 (104337612): somatotropin [K05438]
* GHR (104337690): LOW QUALITY PROTEIN: growth hormone receptor [K05080]
* JAK2 (104330779): tyrosine-protein kinase JAK2 [K04447; EC 2.7.10.2]
* FSHB (104331798): follitropin subunit beta [K05250]
* FSHR (104331831): follicle-stimulating hormone receptor [K04247]
* RAPGEF3 (104336076): rap guanine nucleotide exchange factor 3-like [K08014]
* RAPGEF4 (104328968): rap guanine nucleotide exchange factor 4 isoform X1 [K04351]
* LHCGR (104331976): LOW QUALITY PROTEIN: lutropin-choriogonadotropic hormone receptor [K04248]
* MC2R (104333435): LOW QUALITY PROTEIN: adrenocorticotropic hormone receptor [K04200]
* MC3R (104328785): melanocortin receptor 3 [K04201]
* MC4R (104331196): melanocortin receptor 4 [K04202]
* MC5R (104333434): melanocortin receptor 5 [K04203]
* PRL (104335519): prolactin [K05439]
* PRLR (104337670): prolactin receptor isoform X1 [K05081]
* STAT3 (104332240): LOW QUALITY PROTEIN: signal transducer and activator of transcription 3 [K04692]
* SLC16A2 (104338523): LOW QUALITY PROTEIN: monocarboxylate transporter 8 [K08231]
* SLC16A10 (104332687): monocarboxylate transporter 10 [K08187]
* SLCO1C1 (104338089): LOW QUALITY PROTEIN: solute carrier organic anion transporter family member 1C1 [K08747]
* 104338090: solute carrier organic anion transporter family member 1C1-like [K08747]
* THRB (104333306): thyroid hormone receptor beta isoform X1 [K08362]
* DIO1 (104334157): LOW QUALITY PROTEIN: type I iodothyronine deiodinase [K01562; EC 1.21.99.4]
* DIO2 (104332867): LOW QUALITY PROTEIN: type II iodothyronine deiodinase [K17904; EC 1.21.99.4]
* ITGAV (104328416): integrin alpha-V [K06487]
* ITGB3 (104338680): LOW QUALITY PROTEIN: integrin beta-3 [K06493]
* SRC (104339548): proto-oncogene tyrosine-protein kinase Src [K05704; EC 2.7.10.2]
* CALCB (104330095): calcitonin gene-related peptide 2 isoform X1 [K12332]
* CALCR (104330916): calcitonin receptor [K04576]
* PTH (104326314): parathyroid hormone [K05261]
* PTHLH (104335007): parathyroid hormone-related protein [K22608]
* PTH1R (104332876): parathyroid hormone/parathyroid hormone-related peptide receptor [K04585]
* 104338688: parathyroid hormone/parathyroid hormone-related peptide receptor-like [K04585]
* 104332663: natriuretic peptides [K12334]
* NPPC (104332652): C-type natriuretic peptide [K12336]
* 104338373: atrial natriuretic peptide receptor 2-like [K12324; EC 4.6.1.2]
* NPR3 (104337665): atrial natriuretic peptide receptor 3 [K12325]
* PRKG1 (104330398): cGMP-dependent protein kinase 1 [K07376; EC 2.7.11.12]
* ADRA1A (104335159): alpha-1A adrenergic receptor [K04135]
* ADRA1B (104330557): alpha-1B adrenergic receptor [K04136]
* ADRA1D (104329602): LOW QUALITY PROTEIN: alpha-1D adrenergic receptor [K04137]
* ADRA2A (104336341): alpha-2A adrenergic receptor [K04138]
* ADRA2C (104331106): alpha-2C adrenergic receptor [K04140]
* ADRB1 (104329509): LOW QUALITY PROTEIN: beta-1 adrenergic receptor [K04141]
* ADRB2 (104332208): beta-2 adrenergic receptor [K04142]
* DRD1 (104326343): D(1A) dopamine receptor [K04144]
* DRD2 (104331965): D(2) dopamine receptor isoform X1 [K04145]
* DRD3 (104333898): D(3) dopamine receptor [K04146]
* DRD4 (104333302): D(4) dopamine receptor [K04147]
* 104330472: D(1C) dopamine receptor-like [K05840]
* DRD5 (104331088): D(1B) dopamine receptor [K05840]
* 104338556: D(1) dopamine receptor-like [K05840]
* AGT (104332619): angiotensinogen [K09821]
* AGTR1 (104338759): type-1 angiotensin II receptor [K04166]
* AGTR2 (104335740): type-2 angiotensin II receptor [K04167]
* NOS1 (104334673): LOW QUALITY PROTEIN: nitric oxide synthase, brain [K13240; EC 1.14.13.39]
* SLC40A1 (104328412): solute carrier family 40 member 1 [K14685]
* HEPHL1 (104327670): hephaestin-like protein 1 [K14735; EC 1.16.3.1]
* HEPH (104331933): hephaestin [K14735; EC 1.16.3.1]
* IGF1 (104338273): insulin-like growth factor I [K05459]
* IGF2 (104330162): insulin-like growth factor II [K13769]
* IGF1R (104339317): insulin-like growth factor 1 receptor [K05087; EC 2.7.10.1]
* IRS1 (104337997): LOW QUALITY PROTEIN: insulin receptor substrate 1 [K16172]
* IRS4 (104339082): insulin receptor substrate 4 [K07187]
* PIK3CD (104332891): phosphatidylinositol 4,5-bisphosphate 3-kinase catalytic subunit delta isoform [K00922; EC 2.7.1.153]
* PIK3CA (104334418): phosphatidylinositol 4,5-bisphosphate 3-kinase catalytic subunit alpha isoform [K00922; EC 2.7.1.153]
* PIK3CB (104335409): phosphatidylinositol 4,5-bisphosphate 3-kinase catalytic subunit beta isoform [K00922; EC 2.7.1.153]
* PIK3R1 (104330905): phosphatidylinositol 3-kinase regulatory subunit alpha isoform X1 [K02649]
* PIK3R2 (104339461): LOW QUALITY PROTEIN: phosphatidylinositol 3-kinase regulatory subunit beta [K02649]
* PIK3R3 (104339506): phosphatidylinositol 3-kinase regulatory subunit gamma [K02649]
* INS (104330120): insulin [K04526]
* INSR (104328943): LOW QUALITY PROTEIN: insulin receptor [K04527; EC 2.7.10.1]
* GCG (104329008): glucagon [K05259]
* 104336108: glucagon receptor-like [K04583]
* IAPP (104338091): islet amyloid polypeptide [K08039]
* RAMP3 (104334076): receptor activity-modifying protein 3 [K08449]
* GHSR (104334410): growth hormone secretagogue receptor type 1 [K04284]
* GNA12 (104331208): LOW QUALITY PROTEIN: guanine nucleotide-binding protein subunit alpha-12 [K04346]
* GNA13 (104329923): guanine nucleotide-binding protein subunit alpha-13 [K04639]
* RHOA (104338436): transforming protein RhoA [K04513]
* CCK (104338896): cholecystokinin [K05226]
* CCKAR (104329214): cholecystokinin receptor type [K04194]
* GUCA2B (104330017): guanylate cyclase activator 2B [K25556]
* GUCY2C (104329897): heat-stable enterotoxin receptor [K12320; EC 4.6.1.2]
* GIP (104328540): gastric inhibitory polypeptide [K05258]
* GLP1R (104326673): glucagon-like peptide 1 receptor isoform X1 [K04581]
* VIP (104328699): VIP peptides [K05264]
* VIPR1 (104326238): vasoactive intestinal polypeptide receptor 1 [K04589]
* 104326251: vasoactive intestinal polypeptide receptor 1-like [K04589]
* 104337672: vasoactive intestinal polypeptide receptor 1-like [K04589]
* VIPR2 (104339051): vasoactive intestinal polypeptide receptor 2 [K04590]
* AMH (104329410): muellerian-inhibiting factor [K04665]
* ACVR1 (104327299): activin receptor type-1 [K04675; EC 2.7.11.30]
* BMPR1A (104329943): bone morphogenetic protein receptor type-1A [K04673; EC 2.7.11.30]
* BMPR1B (104331640): bone morphogenetic protein receptor type-1B [K13578; EC 2.7.11.30]
* SMAD1 (104337003): mothers against decapentaplegic homolog 1 [K04676]
* SMAD5 (104326871): mothers against decapentaplegic homolog 5 isoform X1 [K16790]
* SMAD9 (104332693): mothers against decapentaplegic homolog 9 isoform X1 [K16791]
* SMAD4 (104335570): mothers against decapentaplegic homolog 4 [K04501]
* ESR1 (104328686): estrogen receptor [K08550]
* ESR2 (104336993): estrogen receptor beta [K08551]
* GPER1 (104337918): G-protein coupled estrogen receptor 1 [K04246]
* ADIPOQ (104327435): adiponectin [K07296]
* ADIPOR2 (104330256): adiponectin receptor protein 2 [K07297]
* ADIPOR1 (104337073): adiponectin receptor protein 1 [K07297]
* APPL1 (104333184): DCC-interacting protein 13-alpha [K08733]
* STK11 (104339572): serine/threonine-protein kinase STK11 [K07298; EC 2.7.11.1]
* LEPR (104327208): leptin receptor [K05062]
* THPO (104336006): LOW QUALITY PROTEIN: thrombopoietin [K06854]
